A KEGG organism pathway
Organism: Kosakonia sacchari (Prokaryotes > Bacteria > Enterobacteria > Kosakonia)
Genes are placed on KEGG's reference pathway by orthology. The organism may not use every step.

## Reaction sequence 1
1) D-Glucose 1-phosphate => dTDP-glucose. dTTP + D-Glucose 1-phosphate <=> Diphosphate + dTDP-glucose (R02328, EC 2.7.7.24). Catalysed by glucose-1-phosphate thymidylyltransferase: C813_24140.
2) dTDP-glucose => dTDP-4-oxo-6-deoxy-D-glucose. dTDP-glucose <=> dTDP-4-oxo-6-deoxy-D-glucose + H2O (R06513, EC 4.2.1.46). Catalysed by dTDP-glucose 4,6-dehydratase: C813_24130.
3) dTDP-4-oxo-6-deoxy-D-glucose <=> dTDP-4-dehydro-beta-L-rhamnose (R06514, EC 5.1.3.13). Catalysed by dTDP-4-dehydrorhamnose 3,5-epimerase: C813_24145.
4) dTDP-4-dehydro-beta-L-rhamnose => dTDP-L-rhamnose. dTDP-L-rhamnose + NADP+ <=> dTDP-4-dehydro-beta-L-rhamnose + NADPH + H+ (R02777, EC 1.1.1.133). Catalysed by dTDP-4-dehydrorhamnose reductase: C813_24135.

## Further reactions
- D-Glucose 1-phosphate <=> D-Glucose 6-phosphate (R08639, EC 5.4.2.2). Catalysed by phosphoglucomutase: C813_08235.
- 1D-myo-Inositol 3-phosphate => myo-Inositol. 1D-myo-Inositol 3-phosphate + H2O <=> myo-Inositol + Orthophosphate (R01187, EC 3.1.3.25). Catalysed by myo-inositol-1(or 4)-monophosphatase: C813_13665, C813_21930.
- D-Glucose => D-Glucose 6-phosphate. ATP + D-Glucose <=> ADP + D-Glucose 6-phosphate (R00299, EC 2.7.1.2). Catalysed by glucokinase: C813_22770.

Name of this pathway: Streptomycin biosynthesis - Kosakonia sacchari
KEGG pathway ksa00521
Class: Metabolism > Biosynthesis of other secondary metabolites

Streptomycin is an aminocyclitol-aminoglycoside antibiotic produced by Streptomyces griseus. Streptomycin consists of aminocyclitol (streptidine), 6-deoxyhexose (streptose), and N-methyl-L-glucosamine moieties, which are formed by independent biosynthetic pathways. All of the moieties are derived from D-glucose. The streptidine moiety is synthesized via myo-inositol, which is then oxidized at C-1 and transaminated to give scyllo-inosamine. After phosphorylation, the compound is transamidinated by arginine. The same procedure is repeated at the C-3 position. The streptose moiety is made from D-glucose via a dTDP-glucose pathway. The exact biosynthetic route for the N-methyl-L-glucosamine moiety is unknown, though the biosynthetic gene cluster have been proposed.

## Modules complete in this genome
- dTDP-L-Rha biosynthesis, Glc-1P => dTDP-L-Rha (M00793)
